Gluconeogenesis in Teratosphaeria nubilosa

Class: Carbohydrate biosynthesis. Proteins placed by automatic annotation (unreviewed entries).

Member: triose-phosphate isomerase (EC 5.3.1.1). Genes: EJ03DRAFT_152808 (A0A6G1LJI1), EJ03DRAFT_6425 (A0A6G1LNM2)
  D-glyceraldehyde 3-phosphate = dihydroxyacetone phosphate [RHEA:18585]
Member: phosphoenolpyruvate carboxykinase (ATP) (EC 4.1.1.49). Genes: EJ03DRAFT_324860 (A0A6G1LHL8)
  oxaloacetate + ATP = phosphoenolpyruvate + ADP + CO2 [RHEA:18617]
Member: pyruvate carboxylase (EC 6.4.1.1). Genes: EJ03DRAFT_86078 (A0A6G1LBE3)
  hydrogencarbonate + pyruvate + ATP = oxaloacetate + ADP + phosphate + H(+) [RHEA:20844]
